UDP-N-acetyl-alpha-D-glucosamine biosynthesis in Anhinga anhinga

Class: Nucleotide-sugar biosynthesis. Proteins placed by automatic annotation (unreviewed entries).

Sub-pathway: N-acetyl-alpha-D-glucosamine 1-phosphate from alpha-D-glucosamine 6-phosphate (route I)
Step 1 of 2: glucosamine-phosphate N-acetyltransferase (EC 2.3.1.4). Genes: Gnpnat1 (ANHANH_R05555, A0A851QAA1)
  D-glucosamine 6-phosphate + acetyl-CoA = N-acetyl-D-glucosamine 6-phosphate + CoA + H(+) [RHEA:10292]
Step 2 of 2: phosphoacetylglucosamine mutase (EC 5.4.2.3). Genes: Pgm3 (ANHANH_R02389, A0A851PPJ9)
  N-acetyl-alpha-D-glucosamine 1-phosphate = N-acetyl-D-glucosamine 6-phosphate [RHEA:23804]

Sub-pathway: alpha-D-glucosamine 6-phosphate from D-fructose 6-phosphate
Step 1 of 1: glutamine--fructose-6-phosphate transaminase (isomerizing) (EC 2.6.1.16). Genes: Gfpt1 (ANHANH_R06344, A0A851PUK6), Gfpt2 (ANHANH_R07944, A0A851QC38)
  D-fructose 6-phosphate + L-glutamine = D-glucosamine 6-phosphate + L-glutamate [RHEA:13237]
